One carbon pool by folate - Flavobacterium azooxidireducens
KEGG pathway faz00670
Organism: Flavobacterium azooxidireducens (Prokaryotes > Bacteria > Bacteroidota > Flavobacterium)
Genes are placed on KEGG's reference pathway by orthology. The organism may not use every step.
Class: Metabolism > Metabolism of cofactors and vitamins

C1-unit interconversion, prokaryotes (module M00140, partly present):
1. Tetrahydrofolate <=> 5,10-Methylenetetrahydrofolate. 5,10-Methylenetetrahydrofolate + Glycine + H2O <=> Tetrahydrofolate + L-Serine (R00945, EC 2.1.2.1). Catalysed by glycine hydroxymethyltransferase: M0M57_12865.
2. 5,10-Methylenetetrahydrofolate <=> 5,10-Methenyltetrahydrofolate. 5,10-Methylenetetrahydrofolate + NADP+ <=> 5,10-Methenyltetrahydrofolate + NADPH (R01220, EC 1.5.1.5). Catalysed by methylenetetrahydrofolate dehydrogenase (NADP+) / methenyltetrahydrofolate cyclohydrolase: M0M57_10765.
3. 5,10-Methenyltetrahydrofolate <=> 10-Formyltetrahydrofolate. 5,10-Methenyltetrahydrofolate + H2O <=> 10-Formyltetrahydrofolate + H+ (R01655, EC 3.5.4.9). Catalysed by methylenetetrahydrofolate dehydrogenase (NADP+) / methenyltetrahydrofolate cyclohydrolase: M0M57_10765.
4. 10-Formyltetrahydrofolate <=> Tetrahydrofolate. Reaction R00943. No gene is listed for this step.

Further reactions:
  5-Methyltetrahydrofolate <=> Tetrahydrofolate. 5-Methyltetrahydrofolate + L-Homocysteine <=> Tetrahydrofolate + L-Methionine (R00946, EC 2.1.1.13). Catalysed by 5-methyltetrahydrofolate--homocysteine methyltransferase: metH (M0M57_09420).
  Tetrahydrofolate <=> 5,10-Methylenetetrahydrofolate. [Protein]-S8-aminomethyldihydrolipoyllysine + Tetrahydrofolate <=> Dihydrolipoylprotein + 5,10-Methylenetetrahydrofolate + Ammonia (R04125, EC 2.1.2.10). Catalysed by glycine cleavage system T protein (aminomethyltransferase): gcvT (M0M57_15050).
  5,10-Methylenetetrahydrofolate <=> Dihydrofolate. dUMP + 5,10-Methylenetetrahydrofolate <=> Dihydrofolate + dTMP (R02101, EC 2.1.1.45). Catalysed by thymidylate synthase: M0M57_09305.
  Dihydrofolate <=> Tetrahydrofolate. Tetrahydrofolate + NAD+ <=> Dihydrofolate + NADH + H+ (R00936, EC 1.5.1.3). Catalysed by dihydrofolate reductase: M0M57_09290.
  Dihydrofolate <=> Tetrahydrofolate. Tetrahydrofolate + NADP+ <=> Dihydrofolate + NADPH + H+ (R00939, EC 1.5.1.3). Catalysed by dihydrofolate reductase: M0M57_09290.
  5,10-Methylenetetrahydrofolate => 5-Methyltetrahydrofolate. 5-Methyltetrahydrofolate + NAD+ <=> 5,10-Methylenetetrahydrofolate + NADH + H+ (R07168, EC 1.5.1.54). Catalysed by methylenetetrahydrofolate reductase (NADH): metF (M0M57_09425).
  5,10-Methenyltetrahydrofolate => Folinic acid. Folinic acid <=> 5,10-Methenyltetrahydrofolate + H2O (R02300, EC 2.1.2.10). Catalysed by glycine cleavage system T protein (aminomethyltransferase): gcvT.
  Folinic acid => 5,10-Methenyltetrahydrofolate. ATP + Folinic acid + H+ <=> ADP + Orthophosphate + 5,10-Methenyltetrahydrofolate (R02301, EC 6.3.3.2). Catalysed by 5-formyltetrahydrofolate cyclo-ligase: M0M57_07160.
  5,10-Methenyltetrahydrofolate => Tetrahydrofolate. 5'-Phosphoribosylglycinamide + 5,10-Methenyltetrahydrofolate + H2O <=> 5'-Phosphoribosyl-N-formylglycinamide + Tetrahydrofolate (R04326, EC 2.1.2.2). Catalysed by phosphoribosylglycinamide formyltransferase 1: M0M57_05690.
  10-Formyltetrahydrofolate => Tetrahydrofolate. 10-Formyltetrahydrofolate + H2O <=> Formate + Tetrahydrofolate (R00944, EC 3.5.1.10). Catalysed by formyltetrahydrofolate deformylase: purU (M0M57_07880).
  10-Formyltetrahydrofolate => Tetrahydrofolate. L-Methionyl-tRNA + 10-Formyltetrahydrofolate <=> Tetrahydrofolate + N-Formylmethionyl-tRNA (R03940, EC 2.1.2.9). Catalysed by methionyl-tRNA formyltransferase: fmt (M0M57_16605).
  10-Formyltetrahydrofolate <=> Tetrahydrofolate. 10-Formyltetrahydrofolate + 5'-Phosphoribosylglycinamide <=> Tetrahydrofolate + 5'-Phosphoribosyl-N-formylglycinamide (R04325, EC 2.1.2.2). Catalysed by phosphoribosylglycinamide formyltransferase 1: M0M57_05690.
  10-Formyltetrahydrofolate <=> Tetrahydrofolate. 10-Formyltetrahydrofolate + 1-(5'-Phosphoribosyl)-5-amino-4-imidazolecarboxamide <=> Tetrahydrofolate + 1-(5'-Phosphoribosyl)-5-formamido-4-imidazolecarboxamide (R04560, EC 2.1.2.3). Catalysed by phosphoribosylaminoimidazolecarboxamide formyltransferase / IMP cyclohydrolase: purH (M0M57_09240).
  Folate => Tetrahydrofolate. Tetrahydrofolate + 2 NAD+ <=> Folate + 2 NADH + 2 H+ (R00937, EC 1.5.1.3). Catalysed by dihydrofolate reductase: M0M57_09290.
  Folate => Tetrahydrofolate. Tetrahydrofolate + 2 NADP+ <=> Folate + 2 NADPH + 2 H+ (R00940, EC 1.5.1.3). Catalysed by dihydrofolate reductase: M0M57_09290.
  Folate <=> Dihydrofolate. Dihydrofolate + NAD+ <=> Folate + NADH + H+ (R02235, EC 1.5.1.3). Catalysed by dihydrofolate reductase: M0M57_09290.
  Folate <=> Dihydrofolate. Dihydrofolate + NADP+ <=> Folate + NADPH + H+ (R02236, EC 1.5.1.3). Catalysed by dihydrofolate reductase: M0M57_09290.

Modules complete in this genome:
  Methionine degradation (M00035)
  Glycine cleavage system (M00621)
